MapMan bin: Coenzyme metabolism > tetrapyrrol biosynthesis > protoporphyrin IX formation > coproporphyrinogen III oxidase activities > oxygen-independent coproporphyrinogen III oxidase (HemN)
Species: Zea mays
Database: MapMan bin assignment (PLAZA 5.0)
Identifier: 7.12.4.2.2
Parent bin: Coenzyme metabolism > tetrapyrrol biosynthesis > protoporphyrin IX formation > coproporphyrinogen III oxidase activities

Genes assigned to this bin (1):
- LOC100285830 (uncharacterized LOC100285830)
